Peptidoglycan biosynthesis - Protaetiibacter larvae
KEGG pathway lyk00550
Organism: Protaetiibacter larvae (Prokaryotes > Bacteria > Actinomycetota > Protaetiibacter)
Genes are placed on KEGG's reference pathway by orthology. The organism may not use every step.
Class: Metabolism > Glycan biosynthesis and metabolism

Peptidoglycan is a macromolecule made of long aminosugar strands cross-linked by short peptides. It forms the cell wall in bacteria surrounding the cytoplasmic membrane. The glycan strands are typically comprised of repeating N-acetylglucosamine (GlcNAc) and N-acetylmuramic acid (MurNAc) disaccharides. Each MurNAc is linked to a peptide of three to five amino acid residues. Disaccharide subunits are first assembled on the cytoplasmic side of the bacterial membrane on a polyisoprenoid anchor (lipid I and II). Polymerization of disaccharide subunits by transglycosylases and cross-linking of glycan strands by transpeptidases occur on the other side of the membrane. Bacterial cell wall biosynthesis inhibitors form a major class of antibiotics.

Reactions:
* UDP-N-acetyl-alpha-D-glucosamine => UDP-N-acetyl-3-(1-carboxyvinyl)-D-glucosamine. Phosphoenolpyruvate + UDP-N-acetyl-alpha-D-glucosamine <=> UDP-N-acetyl-3-(1-carboxyvinyl)-D-glucosamine + Orthophosphate (R00660, EC 2.5.1.7). Catalysed by UDP-N-acetylglucosamine 1-carboxyvinyltransferase: murA (FLP23_11870).
* UDP-N-acetyl-3-(1-carboxyvinyl)-D-glucosamine => UDP-N-acetylmuramate. UDP-N-acetylmuramate + NAD+ <=> UDP-N-acetyl-3-(1-carboxyvinyl)-D-glucosamine + NADH + H+ (R03191, EC 1.3.1.98). Catalysed by UDP-N-acetylmuramate dehydrogenase: FLP23_01315.
* UDP-N-acetylmuramate => UDP-N-acetylmuramoyl-L-alanine. ATP + UDP-N-acetylmuramate + L-Alanine <=> ADP + Orthophosphate + UDP-N-acetylmuramoyl-L-alanine (R03193, EC 6.3.2.8). Catalysed by UDP-N-acetylmuramate--alanine ligase: murC (FLP23_08135).
* UDP-N-acetylmuramoyl-L-alanine => UDP-N-acetylmuramoyl-L-alanyl-D-glutamate. ATP + UDP-N-acetylmuramoyl-L-alanine + D-Glutamate <=> ADP + Orthophosphate + UDP-N-acetylmuramoyl-L-alanyl-D-glutamate (R02783, EC 6.3.2.9). Catalysed by UDP-N-acetylmuramoylalanine--D-glutamate ligase: FLP23_08120.
* UDP-N-acetylmuramoyl-L-alanyl-gamma-D-glutamyl-L-lysine + D-Alanyl-D-alanine => UDPMurNAc(oyl-L-Ala-D-gamma-Glu-L-Lys-D-Ala-D-Ala). ATP + UDP-N-acetylmuramoyl-L-alanyl-gamma-D-glutamyl-L-lysine + D-Alanyl-D-alanine <=> ADP + Orthophosphate + UDPMurNAc(oyl-L-Ala-D-gamma-Glu-L-Lys-D-Ala-D-Ala) (R04573, EC 6.3.2.10). Catalysed by UDP-N-acetylmuramoyl-tripeptide--D-alanyl-D-alanine ligase: FLP23_08110.
* UDPMurNAc(oyl-L-Ala-D-gamma-Glu-L-Lys-D-Ala-D-Ala) + di-trans,poly-cis-Undecaprenyl phosphate => MurAc(oyl-L-Ala-D-gamma-Glu-L-Lys-D-Ala-D-Ala)-diphospho-undecaprenol. UDPMurNAc(oyl-L-Ala-D-gamma-Glu-L-Lys-D-Ala-D-Ala) + di-trans,poly-cis-Undecaprenyl phosphate <=> UMP + MurAc(oyl-L-Ala-D-gamma-Glu-L-Lys-D-Ala-D-Ala)-diphospho-undecaprenol (R05629, EC 2.7.8.13). Catalysed by phospho-N-acetylmuramoyl-pentapeptide-transferase: FLP23_08115.
* MurAc(oyl-L-Ala-D-gamma-Glu-L-Lys-D-Ala-D-Ala)-diphospho-undecaprenol => Undecaprenyl-diphospho-N-acetylmuramoyl-(N-acetylglucosamine)-L-alanyl-gamma-D-glutamyl-L-lysyl-D-alanyl-D-alanine. MurAc(oyl-L-Ala-D-gamma-Glu-L-Lys-D-Ala-D-Ala)-diphospho-undecaprenol + UDP-N-acetyl-alpha-D-glucosamine <=> Undecaprenyl-diphospho-N-acetylmuramoyl-(N-acetylglucosamine)-L-alanyl-gamma-D-glutamyl-L-lysyl-D-alanyl-D-alanine + UDP (R05662, EC 2.4.1.227). Catalysed by UDP-N-acetylglucosamine--N-acetylmuramyl-(pentapeptide) pyrophosphoryl-undecaprenol N-acetylglucosamine transferase: FLP23_08130.
* Undecaprenyl-diphospho-N-acetylmuramoyl-(N-acetylglucosamine)-L-alanyl-gamma-D-glutamyl-L-lysyl-D-alanyl-D-alanine => Undecaprenyl-diphospho-N-acetylmuramoyl-(N-acetylglucosamine)-L-alanyl-D-isoglutaminyl-L-lysyl-D-alanyl-D-alanine. ATP + Undecaprenyl-diphospho-N-acetylmuramoyl-(N-acetylglucosamine)-L-alanyl-gamma-D-glutamyl-L-lysyl-D-alanyl-D-alanine + Ammonia <=> ADP + Orthophosphate + Undecaprenyl-diphospho-N-acetylmuramoyl-(N-acetylglucosamine)-L-alanyl-D-isoglutaminyl-L-lysyl-D-alanyl-D-alanine (R05030, EC 6.3.5.13). Catalysed by lipid II isoglutaminyl synthase (glutamine-hydrolysing): FLP23_09310; lipid II isoglutaminyl synthase (glutamine-hydrolysing): FLP23_09315.
* UDP-N-acetylmuramoyl-L-alanyl-D-glutamate => UDP-N-acetylmuramoyl-L-alanyl-gamma-D-glutamyl-meso-2,6-diaminopimelate. ATP + UDP-N-acetylmuramoyl-L-alanyl-D-glutamate + meso-2,6-Diaminoheptanedioate <=> ADP + Orthophosphate + UDP-N-acetylmuramoyl-L-alanyl-gamma-D-glutamyl-meso-2,6-diaminopimelate (R02788, EC 6.3.2.13). Catalysed by UDP-N-acetylmuramoyl-L-alanyl-D-glutamate--2,6-diaminopimelate ligase: FLP23_08105.
* UDP-N-acetylmuramoyl-L-alanyl-gamma-D-glutamyl-meso-2,6-diaminopimelate + D-Alanyl-D-alanine => UDP-N-acetylmuramoyl-L-alanyl-D-glutamyl-6-carboxy-L-lysyl-D-alanyl-D-alanine. ATP + UDP-N-acetylmuramoyl-L-alanyl-gamma-D-glutamyl-meso-2,6-diaminopimelate + D-Alanyl-D-alanine <=> ADP + Orthophosphate + UDP-N-acetylmuramoyl-L-alanyl-D-glutamyl-6-carboxy-L-lysyl-D-alanyl-D-alanine (R04617, EC 6.3.2.10). Catalysed by UDP-N-acetylmuramoyl-tripeptide--D-alanyl-D-alanine ligase: FLP23_08110.
* UDP-N-acetylmuramoyl-L-alanyl-D-glutamyl-6-carboxy-L-lysyl-D-alanyl-D-alanine + di-trans,poly-cis-Undecaprenyl phosphate => Undecaprenyl-diphospho-N-acetylmuramoyl-L-alanyl-D-glutamyl-meso-2,6-diaminopimeloyl-D-alanyl-D-alanine. UDP-N-acetylmuramoyl-L-alanyl-D-glutamyl-6-carboxy-L-lysyl-D-alanyl-D-alanine + di-trans,poly-cis-Undecaprenyl phosphate <=> UMP + Undecaprenyl-diphospho-N-acetylmuramoyl-L-alanyl-D-glutamyl-meso-2,6-diaminopimeloyl-D-alanyl-D-alanine (R05630, EC 2.7.8.13). Catalysed by phospho-N-acetylmuramoyl-pentapeptide-transferase: FLP23_08115.
* Undecaprenyl-diphospho-N-acetylmuramoyl-L-alanyl-D-glutamyl-meso-2,6-diaminopimeloyl-D-alanyl-D-alanine => Undecaprenyl-diphospho-N-acetylmuramoyl-(N-acetylglucosamine)-L-alanyl-D-glutamyl-meso-2,6-diaminopimeloyl-D-alanyl-D-alanine. Undecaprenyl-diphospho-N-acetylmuramoyl-L-alanyl-D-glutamyl-meso-2,6-diaminopimeloyl-D-alanyl-D-alanine + UDP-N-acetyl-alpha-D-glucosamine <=> Undecaprenyl-diphospho-N-acetylmuramoyl-(N-acetylglucosamine)-L-alanyl-D-glutamyl-meso-2,6-diaminopimeloyl-D-alanyl-D-alanine + UDP (R05032, EC 2.4.1.227). Catalysed by UDP-N-acetylglucosamine--N-acetylmuramyl-(pentapeptide) pyrophosphoryl-undecaprenol N-acetylglucosamine transferase: FLP23_08130.
* UDP-N-acetyl-3-(1-carboxyvinyl)-D-glucosamine => UDP-N-acetylmuramate. UDP-N-acetylmuramate + NADP+ <=> UDP-N-acetyl-3-(1-carboxyvinyl)-D-glucosamine + NADPH + H+ (R03192, EC 1.3.1.98). Catalysed by UDP-N-acetylmuramate dehydrogenase: FLP23_01315.
* D-Alanine <=> D-Alanyl-D-alanine. ATP + 2 D-Alanine <=> ADP + Orthophosphate + D-Alanyl-D-alanine (R01150, EC 6.3.2.4). Catalysed by D-alanine-D-alanine ligase: FLP23_02800, FLP23_11850.
* trans,trans-Farnesyl diphosphate => di-trans,poly-cis-Undecaprenyl diphosphate. trans,trans-Farnesyl diphosphate + 8 Isopentenyl diphosphate <=> di-trans,poly-cis-Undecaprenyl diphosphate + 8 Diphosphate (R06447, EC 2.5.1.31). Catalysed by undecaprenyl diphosphate synthase: FLP23_07300.
* di-trans,poly-cis-Undecaprenyl diphosphate => di-trans,poly-cis-Undecaprenyl phosphate. di-trans,poly-cis-Undecaprenyl diphosphate + H2O <=> di-trans,poly-cis-Undecaprenyl phosphate + Orthophosphate (R05627, EC 3.6.1.27). Catalysed by undecaprenyl-diphosphatase: FLP23_08460.

Other genes on the map:
* FLP23_08100: penicillin-binding protein 2 [K03587; EC 3.4.16.4]
* FLP23_02955: penicillin-binding protein 2 [K05364]
* FLP23_08525: D-alanyl-D-alanine carboxypeptidase [K07258; EC 3.4.16.4]
* FLP23_00810: D-alanyl-D-alanine carboxypeptidase [K07259; EC 3.4.16.4, 3.4.21.-]
* FLP23_02285: M15 family metallopeptidase [K07260; EC 3.4.17.14]
